MapMan bin: Photosynthesis > photophosphorylation > photosystem II > assembly > assembly factor (LPA1)
Species: Brachypodium distachyon
Database: MapMan bin assignment (PLAZA 5.0)
Identifier: 1.1.1.3.1
Parent bin: Photosynthesis > photophosphorylation > photosystem II > assembly

Genes assigned to this bin (1):
- LOC100821693 (protein LOW PSII ACCUMULATION 1, chloroplastic)
